Adenosylcobalamin biosynthesis in Rhizobium etli CFN 42

Class: Cofactor biosynthesis. Proteins placed by automatic annotation (unreviewed entries).

Sub-pathway: cob(II)yrinate a,c-diamide from precorrin-2 (aerobic route)
Step 9 of 10: hydrogenobyrinic acid a,c-diamide synthase (glutamine-hydrolyzing) (EC 6.3.5.9). Genes: cobB (RHE_CH02483, Q2K7C6)
  hydrogenobyrinate + 2 L-glutamine + 2 ATP + 2 H2O = hydrogenobyrinate a,c-diamide + 2 L-glutamate + 2 ADP + 2 phosphate + 2 H(+) [RHEA:12544]

Sub-pathway: adenosylcobalamin from cob(II)yrinate a,c-diamide
Step 2 of 7: corrinoid adenosyltransferase (EC 2.5.1.17). Genes: RHE_CH03790 (Q2K3P8)
  2 cob(II)yrinate a,c diamide + reduced [electron-transfer flavoprotein] + 2 ATP = 2 adenosylcob(III)yrinate a,c-diamide + 2 triphosphate + oxidized [electron-transfer flavoprotein] + 3 H(+) [RHEA:11528]
  2 cob(II)alamin + reduced [electron-transfer flavoprotein] + 2 ATP = 2 adenosylcob(III)alamin + 2 triphosphate + oxidized [electron-transfer flavoprotein] + 3 H(+) [RHEA:28671]
Step 2 of 7: corrinoid adenosyltransferase (EC 2.5.1.17). Genes: cobO (RHE_CH02488, Q2K7C1)
  2 cob(II)alamin + reduced [electron-transfer flavoprotein] + 2 ATP = 2 adenosylcob(III)alamin + 2 triphosphate + oxidized [electron-transfer flavoprotein] + 3 H(+) [RHEA:28671]
  2 cob(II)yrinate a,c diamide + reduced [electron-transfer flavoprotein] + 2 ATP = 2 adenosylcob(III)yrinate a,c-diamide + 2 triphosphate + oxidized [electron-transfer flavoprotein] + 3 H(+) [RHEA:11528]
Step 5 of 7: adenosylcobinamide-phosphate guanylyltransferase (EC 2.7.7.62); adenosylcobinamide kinase (EC 2.7.1.156). Genes: cobP (RHE_CH02491, Q2K7B8)
  adenosylcob(III)inamide phosphate + GTP + H(+) = adenosylcob(III)inamide-GDP + diphosphate [RHEA:22712]
  adenosylcob(III)inamide + GTP = adenosylcob(III)inamide phosphate + GDP + H(+) [RHEA:15765]
  adenosylcob(III)inamide + ATP = adenosylcob(III)inamide phosphate + ADP + H(+) [RHEA:15769]

Not placed at a step:
Member: threonine-phosphate decarboxylase (EC 4.1.1.81). Genes: cobC (RHE_CH02482, Q2K7C7)
  O-phospho-L-threonine + H(+) = (R)-1-aminopropan-2-yl phosphate + CO2 [RHEA:11492]
Other members. Genes: cobM (RHE_PE00449, Q2JZY2), cobJ (RHE_PE00452, Q2JZY5), cobK (RHE_PE00451, Q2JZY6), cobL (RHE_PE00450, Q2JZY7), cobH (RHE_PE00454, Q2JZY9), cobI (RHE_PE00453, Q2JZZ0), cobD (RHE_CH02481, Q2K7C8)
